Phylloquinone biosynthesis

Organism: Pisum sativum
Source: Plant Reactome R-PSA-1119498; GO: phylloquinone biosynthetic process (GO:0042372)

Inferred computationally, by protein orthology, from the curated rice pathway; names of forms and residue numbers follow that pathway's proteins.

Parent pathway: Cofactor biosyntheses

Steps (the source gives no order):

Step 1. isochorismate synthase, plastid
Equation: CRSM => isochorismate
Compartment: plastid stroma
Enzyme or catalyst: Homologues of isochorismate synthase 1 (LOC_OS09G19734.1), isochorismate synthase activity (EC 5.4.4.2)
Where:
  CRSM = chorismic acid
  isochorismate = isochorismic acid
  Homologues of isochorismate synthase 1 (LOC_OS09G19734.1) = any of Psat1g119920, Psat4g053560, Psat1g077520, Psat4g132360, POR1, Psat0s9512g0040, Psat0s410g0200

Step 2. 4-(2'-carboxyphenyl)-4-oxobutyryl-CoA->coenzyme A+1,4-dihydroxy-2-naphthoate
Equation: 4-(2'-carboxyphenyl)-4-oxobutyryl-CoA [cytoplasm] => CoA-SH [plastid stroma] + 1,4-dihydroxy-2-naphthoate [plastid stroma]
Enzyme or catalyst: Psat4g124520 [plastid stroma]
Where:
  CoA-SH = coenzyme A(4-)
  1,4-dihydroxy-2-naphthoate = 1,4-dihydroxy-2-naphthoic acid

Participating genes (8): POR1, Psat0s410g0200, Psat0s9512g0040, Psat1g077520, Psat1g119920, Psat4g053560, Psat4g124520, Psat4g132360